UDP-alpha-D-glucuronate biosynthesis in Halapricum salinum

Class: Nucleotide-sugar biosynthesis. Proteins placed by automatic annotation (unreviewed entries).

Sub-pathway: UDP-alpha-D-glucuronate from UDP-alpha-D-glucose
Step 1 of 1: UDP-glucose 6-dehydrogenase (EC 1.1.1.22). Genes: DV733_05305 (A0A4D6HDA0)
  UDP-alpha-D-glucose + 2 NAD(+) + H2O = UDP-alpha-D-glucuronate + 2 NADH + 3 H(+) [RHEA:23596]
